Gluconeogenesis in Desulfatibacillum alkenivorans DSM 16219

Class: Carbohydrate biosynthesis. Proteins placed by automatic annotation (unreviewed entries).

Member: pyruvate, water dikinase (EC 2.7.9.2). Genes: SAMN02745216_04562 (A0A1M6XLH9)
  pyruvate + ATP + H2O = phosphoenolpyruvate + AMP + phosphate + 2 H(+) [RHEA:11364]
Member: glucose-6-phosphate isomerase (EC 5.3.1.9). Genes: pgi (SAMN02745216_01219, A0A1M6HGG5)
  alpha-D-glucose 6-phosphate = beta-D-fructose 6-phosphate [RHEA:11816]
Member: triose-phosphate isomerase (EC 5.3.1.1). Genes: tpiA (SAMN02745216_02147, A0A1M6LPK0)
  D-glyceraldehyde 3-phosphate = dihydroxyacetone phosphate [RHEA:18585]
Member: phosphoenolpyruvate carboxykinase (ATP) (EC 4.1.1.49). Genes: pckA (SAMN02745216_02264, A0A1M6M7C2)
  oxaloacetate + ATP = phosphoenolpyruvate + ADP + CO2 [RHEA:18617]
